Organism: Selaginella moellendorffii
Source: MapMan bin assignment (PLAZA 5.0)

Genes assigned to this bin (2):
- SMO147G0098
- SMO358G0053

MapMan bin: Lipid metabolism > glycerolipid biosynthesis > phosphatidylethanolamine > CDP-ethanolamine pathway > ethanolamine kinase
Identifier: 5.2.4.1.2
Parent bin: Lipid metabolism > glycerolipid biosynthesis > phosphatidylethanolamine > CDP-ethanolamine pathway
